SLC4A9
Organism: Homo sapiens
Evidence: text mining, prediction, high-throughput screens or automatic expansion of pathway diagrams; not curated as such by hand
Identifier: Q96Q91
Protein name: Anion exchange protein 4

Text-mined or predicted regulation:
FOXI1 (Forkhead box protein I1) induces transcription of SLC4A9 [ExTRI; PMID 16159312]
Transcription factors without a cited paper, each regulates transcription of SLC4A9: CTCF [ENCODE-proximal, PAZAR, DoRothEA confidence D]; E2F1, EGR1, FOS, GATA3, HNF4A, STAT1, ZNF263 [PAZAR, DoRothEA confidence D]